Pathway: ABC transporters - Candidate division WWE3 bacterium RAAC2_WWE3_1
KEGG pathway wwe02010
Organism: Candidate division WWE3 bacterium RAAC2_WWE3_1 (Prokaryotes > Bacteria > Bacteria incertae sedis > Bacteria candidate phyla)
Genes are placed on KEGG's reference pathway by orthology. The organism may not use every step.
Class: Environmental Information Processing > Membrane transport

The ATP-binding cassette (ABC) transporters form one of the largest known protein families, and are widespread in bacteria, archaea, and eukaryotes. They couple ATP hydrolysis to active transport of a wide variety of substrates such as ions, sugars, lipids, sterols, peptides, proteins, and drugs. The structure of a prokaryotic ABC transporter usually consists of three components; typically two integral membrane proteins each having six transmembrane segments, two peripheral proteins that bind and hydrolyze ATP, and a periplasmic (or lipoprotein) substrate-binding protein. Many of the genes for the three components form operons as in fact observed in many bacterial and archaeal genomes. On the other hand, in a typical eukaryotic ABC transporter, the membrane spanning protein and the ATP-binding protein are fused, forming a multi-domain protein with the membrane-spanning domain (MSD) and the nucleotide-binding domain (NBD).

Genes
* P147_WWE3C01G0830: hypothetical protein [K09811]
* P147_WWE3C01G0829: hypothetical protein [K09812]
